A KEGG organism pathway
Organism: Bipolaris sorokiniana (Eukaryotes > Fungi > Ascomycetes > Dothideomycetes)
The steps and any description are KEGG's general ones. This genome's genes are matched to them by orthology.

## Reaction sequence 1
1. AMP => IMP. AMP + H2O <=> IMP + Ammonia (R00181, EC 3.5.4.6). Catalysed by AMP deaminase: COCSADRAFT_338729.
2. IMP => Inosine. IMP + H2O <=> Inosine + Orthophosphate (R01126, EC 3.1.3.5, 3.1.3.99, 3.1.3.-). Catalysed by 5'-nucleotidase: COCSADRAFT_79640; 5'/3'-nucleotidase: COCSADRAFT_32652; IMP and pyridine-specific 5'-nucleotidase: COCSADRAFT_149090.
3. From the substrate of step 1: AMP => Adenosine. AMP + H2O <=> Adenosine + Orthophosphate (R00183, EC 3.1.3.5). Catalysed by 5'-nucleotidase: COCSADRAFT_79640; 5'/3'-nucleotidase: COCSADRAFT_32652.
4. Adenosine => Inosine. Adenosine + H2O <=> Inosine + Ammonia (R01560, EC 3.5.4.4). Catalysed by adenosine deaminase CECR1: COCSADRAFT_184911, COCSADRAFT_318175.
5. Inosine <=> Hypoxanthine. Inosine + Orthophosphate <=> Hypoxanthine + alpha-D-Ribose 1-phosphate (R01863, EC 2.4.2.1). Catalysed by purine-nucleoside phosphorylase: COCSADRAFT_34304.
6. Hypoxanthine => Xanthine. Hypoxanthine + NAD+ + H2O <=> Xanthine + NADH + H+ (R01768, EC 1.17.1.4). Catalysed by xanthine dehydrogenase/oxidase: COCSADRAFT_172265, COCSADRAFT_105648. Alternatively: Hypoxanthine + Oxygen + H2O <=> Xanthine + Hydrogen peroxide (R01769, EC 1.17.3.2). Catalysed by xanthine dehydrogenase/oxidase: COCSADRAFT_172265, COCSADRAFT_105648.
7. Xanthine => Urate. Xanthine + NAD+ + H2O <=> Urate + NADH + H+ (R02103, EC 1.17.1.4). Catalysed by xanthine dehydrogenase/oxidase: COCSADRAFT_172265, COCSADRAFT_105648. Alternatively: Xanthine + H2O + Oxygen <=> Urate + Hydrogen peroxide (R02107, EC 1.17.3.2). Catalysed by xanthine dehydrogenase/oxidase: COCSADRAFT_172265, COCSADRAFT_105648.

## Reaction sequence 2
1. IMP => N6-(1,2-Dicarboxyethyl)-AMP. GTP + IMP + L-Aspartate <=> GDP + Orthophosphate + N6-(1,2-Dicarboxyethyl)-AMP (R01135, EC 6.3.4.4). Catalysed by adenylosuccinate synthase: COCSADRAFT_196776.
2. N6-(1,2-Dicarboxyethyl)-AMP => AMP. N6-(1,2-Dicarboxyethyl)-AMP <=> Fumarate + AMP (R01083, EC 4.3.2.2). Catalysed by adenylosuccinate lyase: COCSADRAFT_177842.
3. AMP <=> ADP. ATP + AMP <=> 2 ADP (R00127, EC 2.7.4.3). Catalysed by adenylate kinase: COCSADRAFT_102093; adenylate kinase: COCSADRAFT_82406. Alternatively: Nucleoside triphosphate + AMP <=> NDP + ADP (R00333, EC 2.7.4.10). Catalysed by nucleoside-triphosphate--adenylate kinase: COCSADRAFT_37865.
4. ADP <=> ATP. ATP + NDP <=> ADP + Nucleoside triphosphate (R00331, EC 2.7.4.6). Catalysed by nucleoside-diphosphate kinase: COCSADRAFT_23633.

## Reaction sequence 3
1. IMP => Xanthosine 5'-phosphate. IMP + NAD+ + H2O <=> Xanthosine 5'-phosphate + NADH + H+ (R01130, EC 1.1.1.205). Catalysed by IMP dehydrogenase: COCSADRAFT_32138.
2. Xanthosine 5'-phosphate => GMP. ATP + Xanthosine 5'-phosphate + Ammonia <=> AMP + Diphosphate + GMP (R01230, EC 6.3.5.2). Catalysed by GMP synthase (glutamine-hydrolysing): COCSADRAFT_106380. Alternatively: ATP + Xanthosine 5'-phosphate + L-Glutamine + H2O <=> AMP + Diphosphate + GMP + L-Glutamate (R01231, EC 6.3.5.2). Catalysed by GMP synthase (glutamine-hydrolysing): COCSADRAFT_106380.
3. GMP <=> GDP. ATP + GMP <=> ADP + GDP (R00332, EC 2.7.4.8). Catalysed by guanylate kinase: COCSADRAFT_167652.
4. GDP <=> GTP. ATP + GDP <=> ADP + GTP (R00330, EC 2.7.4.6). Catalysed by nucleoside-diphosphate kinase: COCSADRAFT_23633.

## Reaction sequence 4
1. GMP => Guanosine. GMP + H2O <=> Guanosine + Orthophosphate (R01227, EC 3.1.3.5). Catalysed by 5'-nucleotidase: COCSADRAFT_79640; 5'/3'-nucleotidase: COCSADRAFT_32652.
2. Guanosine <=> Guanine. Guanosine + Orthophosphate <=> Guanine + alpha-D-Ribose 1-phosphate (R02147, EC 2.4.2.1). Catalysed by purine-nucleoside phosphorylase: COCSADRAFT_34304.
3. Guanine => Xanthine. Guanine + H2O <=> Xanthine + Ammonia (R01676, EC 3.5.4.3). Catalysed by guanine deaminase: COCSADRAFT_39635.
4. Xanthine => Urate. Reaction R02103 (COCSADRAFT_172265, COCSADRAFT_105648), as in step 7 of reaction sequence 1. Alternatively: Reaction R02107 (COCSADRAFT_172265, COCSADRAFT_105648), as in step 7 of reaction sequence 1.

## Reaction sequence 5
1. ADP => dADP. dADP + Thioredoxin disulfide + H2O <=> Thioredoxin + ADP (R02017, EC 1.17.4.1). Catalysed by ribonucleoside-diphosphate reductase subunit M1: COCSADRAFT_33284; ribonucleoside-diphosphate reductase subunit M2: COCSADRAFT_181130.
2. dADP <=> dATP. ATP + dADP <=> ADP + dATP (R01137, EC 2.7.4.6). Catalysed by nucleoside-diphosphate kinase: COCSADRAFT_23633.
3. New starting compound: GDP => dGDP. dGDP + Thioredoxin disulfide + H2O <=> GDP + Thioredoxin (R02019, EC 1.17.4.1). Catalysed by ribonucleoside-diphosphate reductase subunit M1: COCSADRAFT_33284; ribonucleoside-diphosphate reductase subunit M2: COCSADRAFT_181130.
4. dGDP <=> dGTP. ATP + dGDP <=> ADP + dGTP (R01857, EC 2.7.4.6). Catalysed by nucleoside-diphosphate kinase: COCSADRAFT_23633.
5. New starting compound: CDP => dCDP. dCDP + Thioredoxin disulfide + H2O <=> Thioredoxin + CDP (R02024, EC 1.17.4.1). Catalysed by ribonucleoside-diphosphate reductase subunit M1: COCSADRAFT_33284; ribonucleoside-diphosphate reductase subunit M2: COCSADRAFT_181130.
6. dCDP => dCTP. ATP + dCDP <=> ADP + dCTP (R02326, EC 2.7.4.6). Catalysed by nucleoside-diphosphate kinase: COCSADRAFT_23633.
7. New starting compound: UDP => dUDP. dUDP + Thioredoxin disulfide + H2O <=> Thioredoxin + UDP (R02018, EC 1.17.4.1). Catalysed by ribonucleoside-diphosphate reductase subunit M1: COCSADRAFT_33284; ribonucleoside-diphosphate reductase subunit M2: COCSADRAFT_181130.
8. dUDP => dUTP. ATP + dUDP <=> ADP + dUTP (R02331, EC 2.7.4.6). Catalysed by nucleoside-diphosphate kinase: COCSADRAFT_23633.

## Reaction sequence 6 (genes listed for only part of it)
1. 5-Phospho-alpha-D-ribose 1-diphosphate + L-Glutamine => 5-Phosphoribosylamine. 5-Phosphoribosylamine + Diphosphate + L-Glutamate <=> L-Glutamine + 5-Phospho-alpha-D-ribose 1-diphosphate + H2O (R01072, EC 2.4.2.14). Catalysed by amidophosphoribosyltransferase: COCSADRAFT_207761.
2. 5-Phosphoribosylamine => 5'-Phosphoribosylglycinamide. Reaction R04144. No gene is listed for this step.
3. 5'-Phosphoribosylglycinamide => 5'-Phosphoribosyl-N-formylglycinamide. 10-Formyltetrahydrofolate + 5'-Phosphoribosylglycinamide <=> Tetrahydrofolate + 5'-Phosphoribosyl-N-formylglycinamide (R04325, EC 2.1.2.2). Catalysed by phosphoribosylglycinamide formyltransferase: COCSADRAFT_37591.
4. 5'-Phosphoribosyl-N-formylglycinamide => 2-(Formamido)-N1-(5'-phosphoribosyl)acetamidine. ATP + 5'-Phosphoribosyl-N-formylglycinamide + L-Glutamine + H2O <=> ADP + Orthophosphate + 2-(Formamido)-N1-(5'-phosphoribosyl)acetamidine + L-Glutamate (R04463, EC 6.3.5.3). Catalysed by phosphoribosylformylglycinamidine synthase: COCSADRAFT_168415.
5. 2-(Formamido)-N1-(5'-phosphoribosyl)acetamidine => Aminoimidazole ribotide. Reaction R04208. No gene is listed for this step.
6. Aminoimidazole ribotide => 5-Carboxyamino-1-(5-phospho-D-ribosyl)imidazole. Reaction R07404. No gene is listed for this step.
7. 5-Carboxyamino-1-(5-phospho-D-ribosyl)imidazole <=> 1-(5-Phospho-D-ribosyl)-5-amino-4-imidazolecarboxylate. Reaction R07405. No gene is listed for this step.
  Alternative to steps 6-7: Aminoimidazole ribotide <=> 1-(5-Phospho-D-ribosyl)-5-amino-4-imidazolecarboxylate. 1-(5-Phospho-D-ribosyl)-5-amino-4-imidazolecarboxylate <=> Aminoimidazole ribotide + CO2 (R04209, EC 4.1.1.21). Catalysed by phosphoribosylaminoimidazole carboxylase: COCSADRAFT_37238.
8. 1-(5-Phospho-D-ribosyl)-5-amino-4-imidazolecarboxylate <=> 1-(5'-Phosphoribosyl)-5-amino-4-(N-succinocarboxamide)-imidazole. ATP + 1-(5-Phospho-D-ribosyl)-5-amino-4-imidazolecarboxylate + L-Aspartate <=> ADP + Orthophosphate + 1-(5'-Phosphoribosyl)-5-amino-4-(N-succinocarboxamide)-imidazole (R04591, EC 6.3.2.6). Catalysed by phosphoribosylaminoimidazole-succinocarboxamide synthase: COCSADRAFT_87180.
9. 1-(5'-Phosphoribosyl)-5-amino-4-(N-succinocarboxamide)-imidazole <=> 1-(5'-Phosphoribosyl)-5-amino-4-imidazolecarboxamide. 1-(5'-Phosphoribosyl)-5-amino-4-(N-succinocarboxamide)-imidazole <=> Fumarate + 1-(5'-Phosphoribosyl)-5-amino-4-imidazolecarboxamide (R04559, EC 4.3.2.2). Catalysed by adenylosuccinate lyase: COCSADRAFT_177842.
10. 1-(5'-Phosphoribosyl)-5-amino-4-imidazolecarboxamide => 1-(5'-Phosphoribosyl)-5-formamido-4-imidazolecarboxamide. 10-Formyltetrahydrofolate + 1-(5'-Phosphoribosyl)-5-amino-4-imidazolecarboxamide <=> Tetrahydrofolate + 1-(5'-Phosphoribosyl)-5-formamido-4-imidazolecarboxamide (R04560, EC 2.1.2.3). Catalysed by phosphoribosylaminoimidazolecarboxamide formyltransferase / IMP cyclohydrolase: COCSADRAFT_153097.
11. 1-(5'-Phosphoribosyl)-5-formamido-4-imidazolecarboxamide <=> IMP. IMP + H2O <=> 1-(5'-Phosphoribosyl)-5-formamido-4-imidazolecarboxamide (R01127, EC 3.5.4.10). Catalysed by phosphoribosylaminoimidazolecarboxamide formyltransferase / IMP cyclohydrolase: COCSADRAFT_153097.

## Reaction sequence 7 (genes listed for only part of it)
1. Xanthine => Urate. Reaction R02103 (COCSADRAFT_172265, COCSADRAFT_105648), as in step 7 of reaction sequence 1. Alternatively: Reaction R02107 (COCSADRAFT_172265, COCSADRAFT_105648), as in step 7 of reaction sequence 1.
2. Urate => 5-Hydroxyisourate. Urate + Oxygen + H2O <=> 5-Hydroxyisourate + Hydrogen peroxide (R02106, EC 1.7.3.3). Catalysed by urate oxidase: COCSADRAFT_124032.
3. 5-Hydroxyisourate => 5-Hydroxy-2-oxo-4-ureido-2,5-dihydro-1H-imidazole-5-carboxylate. 5-Hydroxyisourate + H2O <=> 5-Hydroxy-2-oxo-4-ureido-2,5-dihydro-1H-imidazole-5-carboxylate (R06601, EC 3.5.2.17). Catalysed by 5-hydroxyisourate hydrolase: COCSADRAFT_167000.
4. 5-Hydroxy-2-oxo-4-ureido-2,5-dihydro-1H-imidazole-5-carboxylate => (S)-Allantoin. Reaction R06604. No gene is listed for this step.
5. (S)-Allantoin <=> Allantoate. (S)-Allantoin + H2O <=> Allantoate (R02425, EC 3.5.2.5). Catalysed by allantoinase: COCSADRAFT_171747.
6. Allantoate <=> Urea. Allantoate + H2O <=> (S)-Ureidoglycolate + Urea (R02422, EC 3.5.3.4). Catalysed by allantoicase: COCSADRAFT_113354.

## Further reactions
  D-Ribose 5-phosphate => 5-Phospho-alpha-D-ribose 1-diphosphate. ATP + D-Ribose 5-phosphate <=> AMP + 5-Phospho-alpha-D-ribose 1-diphosphate (R01049, EC 2.7.6.1). Catalysed by ribose-phosphate pyrophosphokinase: COCSADRAFT_167009, COCSADRAFT_38355, COCSADRAFT_77679.
  1-(5'-Phosphoribosyl)-5-amino-4-imidazolecarboxamide <=> 5-Amino-4-imidazolecarboxyamide. 1-(5'-Phosphoribosyl)-5-amino-4-imidazolecarboxamide + Diphosphate <=> 5-Amino-4-imidazolecarboxyamide + 5-Phospho-alpha-D-ribose 1-diphosphate (R04378, EC 2.4.2.7). Catalysed by adenine phosphoribosyltransferase: COCSADRAFT_213408.
  Adenine <=> Deoxyadenosine. Deoxyadenosine + Orthophosphate <=> Adenine + 2-Deoxy-D-ribose 1-phosphate (R02557, EC 2.4.2.1). Catalysed by purine-nucleoside phosphorylase: COCSADRAFT_34304.
  dAMP <=> dADP. ATP + dAMP <=> ADP + dADP (R01547, EC 2.7.4.3). Catalysed by adenylate kinase: COCSADRAFT_102093; adenylate kinase: COCSADRAFT_82406.
  dAMP <=> Deoxyadenosine. dAMP + H2O <=> Deoxyadenosine + Orthophosphate (R02088, EC 3.1.3.5, 3.1.3.89). Catalysed by 5'-nucleotidase: COCSADRAFT_79640; 5'/3'-nucleotidase: COCSADRAFT_32652; 5'-deoxynucleotidase: COCSADRAFT_172510.
  Deoxyadenosine => Deoxyinosine. Deoxyadenosine + H2O <=> Deoxyinosine + Ammonia (R02556, EC 3.5.4.4). Catalysed by adenosine deaminase CECR1: COCSADRAFT_184911, COCSADRAFT_318175.
  Deoxyinosine <=> Hypoxanthine. Deoxyinosine + Orthophosphate <=> Hypoxanthine + 2-Deoxy-D-ribose 1-phosphate (R02748, EC 2.4.2.1). Catalysed by purine-nucleoside phosphorylase: COCSADRAFT_34304.
  Adenine => 8-Hydroxyadenine. Adenine + NAD+ + H2O <=> 8-Hydroxyadenine + NADH + H+ (R12987, EC 1.17.1.4). Catalysed by xanthine dehydrogenase/oxidase: COCSADRAFT_172265, COCSADRAFT_105648.
  8-Hydroxyadenine => 2,8-Dihydroxyadenine. 8-Hydroxyadenine + NAD+ + H2O <=> 2,8-Dihydroxyadenine + NADH + H+ (R12988, EC 1.17.1.4). Catalysed by xanthine dehydrogenase/oxidase: COCSADRAFT_172265, COCSADRAFT_105648.
  8-Hydroxyadenine => 2,8-Dihydroxyadenine. 8-Hydroxyadenine + H2O + Oxygen <=> 2,8-Dihydroxyadenine + Hydrogen peroxide (R12990, EC 1.17.3.2). Catalysed by xanthine dehydrogenase/oxidase: COCSADRAFT_172265, COCSADRAFT_105648.
  Adenine => 8-Hydroxyadenine. Adenine + H2O + Oxygen <=> 8-Hydroxyadenine + Hydrogen peroxide (R12989, EC 1.17.3.2). Catalysed by xanthine dehydrogenase/oxidase: COCSADRAFT_172265, COCSADRAFT_105648.
  AMP <=> Adenine. AMP + Diphosphate <=> Adenine + 5-Phospho-alpha-D-ribose 1-diphosphate (R00190, EC 2.4.2.7). Catalysed by adenine phosphoribosyltransferase: COCSADRAFT_213408.
  Adenosine <=> AMP. ATP + Adenosine <=> ADP + AMP (R00185, EC 2.7.1.20). Catalysed by adenosine kinase: COCSADRAFT_41848.
  Adenosine <=> Adenine. Adenosine + Orthophosphate <=> Adenine + alpha-D-Ribose 1-phosphate (R01561, EC 2.4.2.1). Catalysed by purine-nucleoside phosphorylase: COCSADRAFT_34304.
  Xanthosine 5'-phosphate => Xanthosine. Xanthosine 5'-phosphate + H2O <=> Xanthosine + Orthophosphate (R02719, EC 3.1.3.5). Catalysed by 5'-nucleotidase: COCSADRAFT_79640; 5'/3'-nucleotidase: COCSADRAFT_32652.
  Xanthosine <=> Xanthine. Xanthosine + Orthophosphate <=> Xanthine + alpha-D-Ribose 1-phosphate (R02297, EC 2.4.2.1). Catalysed by purine-nucleoside phosphorylase: COCSADRAFT_34304.
  (S)-Ureidoglycolate <=> Urea + Glyoxylate. (S)-Ureidoglycolate <=> Glyoxylate + Urea (R00776, EC 4.3.2.3). Catalysed by ureidoglycolate lyase: COCSADRAFT_33794.
  Urea => HCO3- + Ammonia. Urea + 2 H2O <=> HCO3- + 2 Ammonia (R13420, EC 3.5.1.5). Catalysed by urease: COCSADRAFT_164437.
  ADP => AMP. ADP + H2O <=> AMP + Orthophosphate (R00122, EC 3.6.1.5). Catalysed by Golgi apyrase: COCSADRAFT_214433.
  ADP => P1,P4-Bis(5'-adenosyl)tetraphosphate. ADP + ATP <=> Orthophosphate + P1,P4-Bis(5'-adenosyl)tetraphosphate (R00126, EC 2.7.7.53). Catalysed by sulfate adenylyltransferase (ADP) / ATP adenylyltransferase: COCSADRAFT_170179.
  ATP => ADP. ATP + H2O <=> ADP + Orthophosphate (R00086, EC 3.6.1.5). Catalysed by Golgi apyrase: COCSADRAFT_214433.
  ATP => 3',5'-Cyclic AMP. ATP <=> 3',5'-Cyclic AMP + Diphosphate (R00089, EC 4.6.1.1). Catalysed by adenylate cyclase: COCSADRAFT_296563.
  GDP => GMP. GDP + H2O <=> GMP + Orthophosphate (R00328, EC 3.6.1.5). Catalysed by Golgi apyrase: COCSADRAFT_214433.
  dGTP => dGMP. dGTP + H2O <=> dGMP + Diphosphate (R01855, EC 3.6.1.-). Catalysed by XTP/dITP diphosphohydrolase: COCSADRAFT_292260.
  dGMP <=> Deoxyguanosine. dGMP + H2O <=> Deoxyguanosine + Orthophosphate (R01968, EC 3.1.3.5, 3.1.3.89). Catalysed by 5'-nucleotidase: COCSADRAFT_79640; 5'/3'-nucleotidase: COCSADRAFT_32652; 5'-deoxynucleotidase: COCSADRAFT_172510.
  dGMP <=> dGDP. ATP + dGMP <=> ADP + dGDP (R02090, EC 2.7.4.8). Catalysed by guanylate kinase: COCSADRAFT_167652.
  N6-Succino-2-amino-2'-deoxyadenylate => dZMP. N6-Succino-2-amino-2'-deoxyadenylate <=> dZMP + Fumarate (R12851, EC 4.3.2.2). Catalysed by adenylosuccinate lyase: COCSADRAFT_177842.
  dZMP => dZDP. dZMP + ATP <=> dZDP + ADP (R12852, EC 2.7.4.8). Catalysed by guanylate kinase: COCSADRAFT_167652.
  dZDP => dZTP. dZDP + ATP <=> dZTP + ADP (R12853, EC 2.7.4.6). Catalysed by nucleoside-diphosphate kinase: COCSADRAFT_23633.
  Deoxyguanosine <=> Guanine. Deoxyguanosine + Orthophosphate <=> Guanine + 2-Deoxy-D-ribose 1-phosphate (R01969, EC 2.4.2.1). Catalysed by purine-nucleoside phosphorylase: COCSADRAFT_34304.
  GTP => GDP. GTP + H2O <=> GDP + Orthophosphate (R00335, EC 3.6.1.5). Catalysed by Golgi apyrase: COCSADRAFT_214433.
  Guanosine 3'-diphosphate 5'-triphosphate <=> Guanosine 3',5'-bis(diphosphate). Guanosine 3'-diphosphate 5'-triphosphate + H2O <=> Guanosine 3',5'-bis(diphosphate) + Orthophosphate (R03409, EC 3.6.1.11). Catalysed by exopolyphosphatase: COCSADRAFT_284947, COCSADRAFT_120606.
  GTP => 3',5'-Cyclic GMP. GTP <=> 3',5'-Cyclic GMP + Diphosphate (R00434, EC 4.6.1.1). Catalysed by adenylate cyclase: COCSADRAFT_296563.
  P1,P3-Bis(5'-adenosyl) triphosphate => ADP. P1,P3-Bis(5'-adenosyl) triphosphate + H2O <=> ADP + AMP (R00187, EC 3.6.1.29). Catalysed by bis(5'-adenosyl)-triphosphatase: COCSADRAFT_36151.
  ITP => IDP. ITP + H2O <=> IDP + Orthophosphate (R00719, EC 3.6.1.5). Catalysed by Golgi apyrase: COCSADRAFT_214433.
  IDP <=> ITP. ATP + IDP <=> ADP + ITP (R00722, EC 2.7.4.6). Catalysed by nucleoside-diphosphate kinase: COCSADRAFT_23633.
  ITP => IMP. ITP + H2O <=> IMP + Diphosphate (R00720, EC 3.6.1.66). Catalysed by XTP/dITP diphosphohydrolase: COCSADRAFT_292260.
  IDP => IMP. IDP + H2O <=> IMP + Orthophosphate (R00961, EC 3.6.1.5). Catalysed by Golgi apyrase: COCSADRAFT_214433.
  ADP-ribose => D-Ribose 5-phosphate. ADP-ribose + H2O <=> AMP + D-Ribose 5-phosphate (R01054, EC 3.6.1.13, 3.6.1.-). Catalysed by ADP-ribose diphosphatase: COCSADRAFT_37660, COCSADRAFT_166070.
  ADP-ribose => alpha-D-Ribose 1-phosphate. ADP-ribose + H2O <=> alpha-D-Ribose 1-phosphate + AMP (R01885, EC 3.6.1.21). Catalysed by ADP-sugar diphosphatase: COCSADRAFT_37531.
  alpha-D-Ribose 1-phosphate <=> D-Ribose 5-phosphate (R01057, EC 5.4.2.2). Catalysed by phosphoglucomutase: COCSADRAFT_124799, COCSADRAFT_35048.
  XTP => Xanthosine 5'-phosphate. XTP + H2O <=> Xanthosine 5'-phosphate + Diphosphate (R02720, EC 3.6.1.66). Catalysed by XTP/dITP diphosphohydrolase: COCSADRAFT_292260.
  dIDP <=> dITP. ATP + dIDP <=> ADP + dITP (R03530, EC 2.7.4.6). Catalysed by nucleoside-diphosphate kinase: COCSADRAFT_23633.
  dITP => 2'-Deoxyinosine 5'-phosphate. dITP + H2O <=> 2'-Deoxyinosine 5'-phosphate + Diphosphate (R03531, EC 3.6.1.66). Catalysed by XTP/dITP diphosphohydrolase: COCSADRAFT_292260.
  3'-AMP => Adenosine. 3'-AMP + H2O <=> Adenosine + Orthophosphate (R01562, EC 3.1.3.6). Catalysed by 5'/3'-nucleotidase: COCSADRAFT_32652.
  Guanosine 3'-phosphate => Guanosine. Guanosine 3'-phosphate + H2O <=> Guanosine + Orthophosphate (R02148, EC 3.1.3.6). Catalysed by 5'/3'-nucleotidase: COCSADRAFT_32652.
  Sulfate => Adenylyl sulfate. ATP + Sulfate <=> Diphosphate + Adenylyl sulfate (R00529, EC 2.7.7.4). Catalysed by sulfate adenylyltransferase: COCSADRAFT_139224.
  Adenylyl sulfate => 3'-Phosphoadenylyl sulfate. ATP + Adenylyl sulfate <=> ADP + 3'-Phosphoadenylyl sulfate (R00509, EC 2.7.1.25). Catalysed by adenylylsulfate kinase: COCSADRAFT_39180.
  Adenylyl sulfate => P1,P4-Bis(5'-adenosyl)tetraphosphate. Adenylyl sulfate + ATP <=> Sulfate + P1,P4-Bis(5'-adenosyl)tetraphosphate (R01618, EC 2.7.7.53). Catalysed by sulfate adenylyltransferase (ADP) / ATP adenylyltransferase: COCSADRAFT_170179.

This pathway is Purine metabolism - Bipolaris sorokiniana.
KEGG pathway bsc00230
Class: Metabolism > Nucleotide metabolism

## Modules complete in this genome
  Adenine ribonucleotide biosynthesis, IMP => ADP,ATP (M00049)
  Guanine ribonucleotide biosynthesis, IMP => GDP,GTP (M00050)
  Deoxyribonucleotide biosynthesis, ADP/GDP/CDP/UDP => dATP/dGTP/dCTP/dUTP (M00053)
  PRPP biosynthesis, ribose-5P => PRPP (M00005)
  Guanine ribonucleotide degradation, GMP => Urate (M00959)
  Adenine ribonucleotide degradation, AMP => Urate (M00958)
